Tetrahydrofolate biosynthesis in Dickeya aquatica

Class: Cofactor biosynthesis. Proteins placed by automatic annotation (unreviewed entries).

Sub-pathway: 2-amino-4-hydroxy-6-hydroxymethyl-7,8-dihydropteridine diphosphate from 7,8-dihydroneopterin triphosphate
Step 3 of 4: dihydroneopterin aldolase (EC 4.1.2.25); 7,8-dihydroneopterin epimerase (EC 5.1.99.8). Genes: folB (DAQ1742_03578, A0A375AEA6)
  7,8-dihydroneopterin = 6-hydroxymethyl-7,8-dihydropterin + glycolaldehyde [RHEA:10540]
  7,8-dihydroneopterin = 7,8-dihydromonapterin [RHEA:45328]

Sub-pathway: 7,8-dihydrofolate from 2-amino-4-hydroxy-6-hydroxymethyl-7,8-dihydropteridine diphosphate and 4-aminobenzoate
Step 1 of 2: dihydropteroate synthase (EC 2.5.1.15). Genes: folP (DAQ1742_00690, A0A375A6U0)
  (7,8-dihydropterin-6-yl)methyl diphosphate + 4-aminobenzoate = 7,8-dihydropteroate + diphosphate [RHEA:19949]
Step 2 of 2: tetrahydrofolate synthase (EC 6.3.2.17); dihydrofolate synthase (EC 6.3.2.12). Genes: folC (DAQ1742_01327, A0A375A8N9)
  (6S)-5,6,7,8-tetrahydrofolyl-(gamma-L-Glu)(n) + L-glutamate + ATP = (6S)-5,6,7,8-tetrahydrofolyl-(gamma-L-Glu)(n+1) + ADP + phosphate + H(+) [RHEA:10580]
  7,8-dihydropteroate + L-glutamate + ATP = 7,8-dihydrofolate + ADP + phosphate + H(+) [RHEA:23584]
  10-formyltetrahydrofolyl-(gamma-L-Glu)(n) + L-glutamate + ATP = 10-formyltetrahydrofolyl-(gamma-L-Glu)(n+1) + ADP + phosphate + H(+) [RHEA:51904]
  (6R)-5,10-methylenetetrahydrofolyl-(gamma-L-Glu)(n) + L-glutamate + ATP = (6R)-5,10-methylenetetrahydrofolyl-(gamma-L-Glu)(n+1) + ADP + phosphate + H(+) [RHEA:51912]

Sub-pathway: 5,6,7,8-tetrahydrofolate from 7,8-dihydrofolate
Step 1 of 1: dihydrofolate reductase (EC 1.5.1.3). Genes: folA (DAQ1742_03864, A0A375AEZ0)
  (6S)-5,6,7,8-tetrahydrofolate + NADP(+) = 7,8-dihydrofolate + NADPH + H(+) [RHEA:15009]

Not placed at a step:
Other members. Genes: folK (DAQ1742_01008, A0A375A7P3)
